DNA replication in Cinclus mexicanus

Class: Genetic information processing. Proteins placed by automatic annotation (unreviewed entries).

Member: ribonucleoside-diphosphate reductase (EC 1.17.4.1). Genes: Rrm1_1 (CINMEX_R03460, A0A7L2JAN6)
  a 2'-deoxyribonucleoside 5'-diphosphate + [thioredoxin]-disulfide + H2O = a ribonucleoside 5'-diphosphate + [thioredoxin]-dithiol [RHEA:23252]
